MapMan bin: Coenzyme metabolism > chlorophyll metabolism > chlorophyll biosynthesis > magnesium-chelatase complex
Species: Brachypodium distachyon
Database: MapMan bin assignment (PLAZA 5.0)
Identifier: 7.13.1.1
Parent bin: Coenzyme metabolism > chlorophyll metabolism > chlorophyll biosynthesis
Child terms with annotated genes: Coenzyme metabolism > chlorophyll metabolism > chlorophyll biosynthesis > magnesium-chelatase complex > component CHLD (1); Coenzyme metabolism > chlorophyll metabolism > chlorophyll biosynthesis > magnesium-chelatase complex > component CHLH (1); Coenzyme metabolism > chlorophyll metabolism > chlorophyll biosynthesis > magnesium-chelatase complex > component CHLI (1); Coenzyme metabolism > chlorophyll metabolism > chlorophyll biosynthesis > magnesium-chelatase complex > accessory component GUN4 (1)

Coenzyme metabolism > chlorophyll metabolism > chlorophyll biosynthesis > magnesium-chelatase complex > component CHLD (1):
- LOC100824575 (magnesium-chelatase subunit ChlD, chloroplastic)

Coenzyme metabolism > chlorophyll metabolism > chlorophyll biosynthesis > magnesium-chelatase complex > component CHLH (1):
LOC100831513

Coenzyme metabolism > chlorophyll metabolism > chlorophyll biosynthesis > magnesium-chelatase complex > component CHLI (1):
LOC100826370

Coenzyme metabolism > chlorophyll metabolism > chlorophyll biosynthesis > magnesium-chelatase complex > accessory component GUN4 (1):
- LOC100837008 (tetrapyrrole-binding protein, chloroplastic)
